Pathway: Quorum sensing - Streptomyces rochei
KEGG pathway srj02024
Organism: Streptomyces rochei (Prokaryotes > Bacteria > Actinomycetota > Streptomyces)
The steps and any description are KEGG's general ones. This genome's genes are matched to them by orthology.
Class: Cellular Processes > Cellular community - prokaryotes

Quorum sensing (QS) is a regulatory system that allows bacteria to share information about cell density and adjust gene expression accordingly. All QS bacteria produce and release chemical signal molecules called autoinducers (AIs) that increase in concentration as a function of cell density. The most commonly studied AIs belong to one of the following three categories: acylated homoserine lactones, also referred to as AI-1, used by Gram-negative bacteria; peptide signals, used by Gram-positive bacteria; and AI-2, used by both Gram-negative and Gram-positive bacteria. QS can be divided into at least 4 steps: production of AIs by the bacterial cell; release of AIs, either actively or passively, into the surrounding environment; recognition of AIs by specific receptors; and leading to changes in gene regulation once they exceed a threshold concentration. The processes controlled by QS include virulence, competence, conjugation, antibiotic production, motility, sporulation, and biofilm formation.

Genes
  SRO_5423: anthranilate synthase component I [K01657; EC 4.1.3.27]
  SRO_5343: 3-deoxy-7-phosphoheptulonate synthase class II [K01626; EC 2.5.1.54]
  SRO_5342: anthranilate synthase [K13063; EC 2.6.1.86]
  SRO_1455: DNA-binding response regulator [K07667]
  SRO_1962: DNA-binding response regulator [K07667]
  SRO_3339: glutamate decarboxylase [K01580; EC 4.1.1.15]
  SRO_6018: ABC transporter substrate-binding protein [K02055]
  SRO_6967: spermidine/putrescine ABC transporter substrate-binding protein [K02055]
  SRO_6020: ABC transporter permease [K02053]
  SRO_6965: ABC transporter permease [K02053]
  SRO_6019: ABC transporter permease [K02054]
  SRO_6966: ABC transporter permease [K02054]
  SRO_6021: ABC transporter ATP-binding protein [K02052]
  SRO_6968: ABC transporter ATP-binding protein [K02052]
  SRO_5471: branched-chain amino acid ABC transporter substrate-binding protein [K01999]
  SRO_4154: hypothetical protein [K01999]
  SRO_5470: branched-chain amino acid ABC transporter permease [K01997]
  SRO_5469: branched-chain amino acid ABC transporter permease [K01998]
  SRO_0999: hypothetical protein [K01998]
  SRO_5468: ABC transporter ATP-binding protein [K01995]
  SRO_5467: ABC transporter ATP-binding protein [K01996]
  SRO_0400: peptidase M4 family protein [K20273]
  SRO_4998: peptidase M4 family protein [K20273]
  SRO_6710: M4 family peptidase [K20273]
  SRO_7350: M4 family peptidase [K20273]
  SRO_2395: peptidase M4 [K20273]
  SRO_3172: long-chain fatty acid--CoA ligase [K01897; EC 6.2.1.3]
  SRO_1132: hypothetical protein [K01897; EC 6.2.1.3]
  SRO_4894: long-chain fatty acid--CoA ligase [K01897; EC 6.2.1.3]
  SRO_5329: long-chain fatty acid--CoA ligase [K01897; EC 6.2.1.3]
  SRO_6649: acyl-CoA synthetase [K01897; EC 6.2.1.3]
  SRO_5777: acyl-CoA synthetase [K01897; EC 6.2.1.3]
  SRO_1362: long-chain fatty acid--CoA ligase [K01897; EC 6.2.1.3]
  SRO_1449: hypothetical protein [K01897; EC 6.2.1.3]
  SRO_3414: Crp/Fnr family transcriptional regulator [K10914]
  SRO_3063: Crp/Fnr family transcriptional regulator [K10914]
  SRO_4811: Crp/Fnr family transcriptional regulator [K10914]
  SRO_2697: ABC transporter substrate-binding protein [K15580]
  SRO_2696: ABC transporter permease [K15581]
  SRO_2695: ABC transporter permease [K15582]
  SRO_2694: ABC transporter ATP-binding protein [K15583]
  SRO_2693: dipeptide ABC transporter ATP-binding protein [K10823]
  SRO_2699: ABC transporter [K02035]
  SRO_2709: ABC transporter [K02035]
  SRO_2712: lipoprotein [K02035]
  SRO_3516: peptide ABC transporter substrate-binding protein [K02035]
  SRO_2360: ABC transporter substrate-binding protein [K02035]
  SRO_2906: peptide-binding protein [K02035]
  SRO_4938: ABC transporter substrate-binding protein [K02035]
  SRO_6144: peptide-binding protein [K02035]
  SRO_5813: peptide-binding protein [K02035]
  SRO_2642: ABC transporter substrate-binding protein [K02035]
  SRO_2700: ABC transporter permease [K02033]
  SRO_2708: ABC transporter permease [K02033]
  SRO_3517: ABC transporter permease [K02033]
  SRO_2359: ABC transporter permease [K02033]
  SRO_4937: ABC transporter permease [K02033]
  SRO_2640: ABC transporter permease [K02033]
  SRO_2698: ABC transporter permease [K02034]
  SRO_2710: ABC transporter permease [K02034]
  SRO_3518: ABC transporter permease [K02034]
  SRO_4936: ABC transporter [K02031, K02034]
  SRO_2641: ABC transporter permease [K02034]
  SRO_2361: ABC transporter permease [K02034]
  SRO_2701: ABC transporter ATP-binding protein [K02031]
  SRO_2707: ABC transporter ATP-binding protein [K02031]
  SRO_3519: ABC transporter ATP-binding protein [K02031, K02032]
  SRO_2358: ABC transporter ATP-binding protein [K02031]
  SRO_2639: ABC transporter ATP-binding protein [K02031, K02032]
  SRO_2357: dipeptide ABC transporter ATP-binding protein [K02032]
  SRO_3680: membrane protein insertase YidC [K03217]
  SRO_4624: hypothetical protein [K03217]
  SRO_3077: preprotein translocase subunit SecE [K03073]
  SRO_5536: preprotein translocase subunit SecG [K03075]
  SRO_3026: preprotein translocase subunit SecY [K03076]
  SRO_5960: preprotein translocase subunit YajC [K03210]
  SRO_4486: preprotein translocase subunit SecA [K03070; EC 7.4.2.8]
  SRO_2233: signal recognition particle-docking protein FtsY [K03110]
  SRO_2227: signal recognition particle protein [K03106; EC 3.6.5.4]
  SRO_4711: phospholipase C [K01114; EC 3.1.4.3]
  SRO_6951: phospholipase C [K01114; EC 3.1.4.3]
  SRO_6668: phospholipase C, phosphocholine-specific [K01114; EC 3.1.4.3]
  SRO_1260: phospholipase C, phosphocholine-specific [K01114; EC 3.1.4.3]
  SRO_3847: lantibiotic dehydratase [K20483; EC 3.13.2.4]
  SRO_3846: lanthionine synthetase [K20484; EC 3.13.2.4]

Compounds on the reference map, across all species
Oxygen; Orthophosphate; Sulfate; Succinate semialdehyde; 4-Aminobutanoate; L-Noradrenaline; L-Adrenaline; L-Fucose; N-Butyryl-L-homoserine lactone; N-(3-Oxooctanoyl)homoserine lactone; N-Heptanoylhomoserine lactone; N-(3-Hydroxy-7-cis-tetradecenoyl)homoserine lactone; 2-Heptyl-3-hydroxy-quinolone; AI-2; 3',5'-Cyclic diGMP; CAI-1; N-Acyl-L-homoserine lactone; cis-11-Methyl-2-dodecenoic acid; 2-Heptyl-4(1H)-quinolone; N-(4-Coumaroyl)-L-homoserine lactone; (4S)-4-Hydroxy-5-phosphooxypentane-2,3-dione; N-(3-Hydroxybutanoyl)-L-homoserine lactone; N-Hexanoyl-L-homoserine lactone; N-(3-Oxohexanoyl)-L-homoserine lactone; N-Octanoyl-L-homoserine lactone; N-3-Hydroxyoctanoyl-L-homoserine lactone; N-3-Oxo-dodecanoyl-L-homoserine lactone; cis-2-Dodecenoic acid; AIP-1; CSP; CSP; Blp; SHP2; SHP3; cCF10; iCF10; cAD1; iAD1; ComX pheromone; PhrA pentapeptide; PhrC pentapeptide; PhrE pentapeptide; PhrF pentapeptide; PhrG pentapeptide; PhrH pentapeptide; PhrK pentapeptide; NprX peptide; PapR peptide; AIP-2; AIP-3; AIP-4; AgrD peptide; AgrD1 peptide; GBAP; R-THMF

Related pathways
  Phenazine biosynthesis; Flagellar assembly
